UMP biosynthesis via de novo pathway in Dyadobacter luticola

Class: Pyrimidine metabolism. Proteins placed by automatic annotation (unreviewed entries).

Sub-pathway: (S)-dihydroorotate from bicarbonate
Step 1 of 3: carbamoyl-phosphate synthase (glutamine-hydrolyzing) (EC 6.3.5.5); glutaminase (EC 3.5.1.2). Genes: carA (FEN17_13895, A0A5R9KWE8)
  hydrogencarbonate + L-glutamine + 2 ATP + H2O = carbamoyl phosphate + L-glutamate + 2 ADP + phosphate + 2 H(+) [RHEA:18633]
  L-glutamine + H2O = L-glutamate + NH4(+) [RHEA:15889]
Step 2 of 3: aspartate carbamoyltransferase (EC 2.1.3.2). Genes: pyrB (FEN17_22170, A0A5R9KT13)
  carbamoyl phosphate + L-aspartate = N-carbamoyl-L-aspartate + phosphate + H(+) [RHEA:20013]

Sub-pathway: orotate from (S)-dihydroorotate (quinone route)
Step 1 of 1: dihydroorotate dehydrogenase (quinone) (EC 1.3.5.2). Genes: pyrD (FEN17_19445, A0A5R9KRJ2)
  (S)-dihydroorotate + a quinone = orotate + a quinol [RHEA:30187]

Sub-pathway: UMP from orotate
Step 1 of 2: orotate phosphoribosyltransferase (EC 2.4.2.10). Genes: pyrE (FEN17_03255, A0A5R9L250)
  orotidine 5'-phosphate + diphosphate = orotate + 5-phospho-alpha-D-ribose 1-diphosphate [RHEA:10380]
Step 2 of 2: orotidine-5'-phosphate decarboxylase (EC 4.1.1.23). Genes: pyrF (FEN17_20675, A0A5R9KS06)
  orotidine 5'-phosphate + H(+) = UMP + CO2 [RHEA:11596]
